Protein modification > glycosylation > N-linked glycosylation > dolichol-phosphate-linked oligosaccharide precursor assembly > alpha-1,2-mannosyltransferase (ALG11)
Physcomitrium patens, MapMan bin assignment (MapMan store resource 542)

Identifier: 18.1.1.4.5
Parent bin: Protein modification > glycosylation > N-linked glycosylation > dolichol-phosphate-linked oligosaccharide precursor assembly

Genes assigned to this bin (1):
- pp3c14_26870v3.1
